Protoporphyrin-IX biosynthesis in Brevundimonas halotolerans

Class: Porphyrin-containing compound metabolism. Proteins placed by automatic annotation (unreviewed entries).

Sub-pathway: 5-aminolevulinate from glycine
Step 1 of 1: 5-aminolevulinate synthase (EC 2.3.1.37). Genes: FHS65_000187 (A0A7W9E6Y0)
  succinyl-CoA + glycine + H(+) = 5-aminolevulinate + CO2 + CoA [RHEA:12921]

Sub-pathway: coproporphyrinogen-III from 5-aminolevulinate
Step 1 of 4: porphobilinogen synthase (EC 4.2.1.24). Genes: FHS65_000180 (A0A7W9A1E8)
  2 5-aminolevulinate = porphobilinogen + 2 H2O + H(+) [RHEA:24064]
Step 2 of 4: hydroxymethylbilane synthase (EC 2.5.1.61). Genes: hemC (FHS65_001120, A0A7W9A3B9)
  4 porphobilinogen + H2O = hydroxymethylbilane + 4 NH4(+) [RHEA:13185]
Step 4 of 4: uroporphyrinogen decarboxylase (EC 4.1.1.37). Genes: hemE (FHS65_001197, A0A7W9A3D7)
  uroporphyrinogen III + 4 H(+) = coproporphyrinogen III + 4 CO2 [RHEA:19865]

Sub-pathway: protoporphyrinogen-IX from coproporphyrinogen-III (AdoMet route)
Step 1 of 1: coproporphyrinogen dehydrogenase (EC 1.3.98.3). Genes: FHS65_000132 (A0A7W9A101)
  coproporphyrinogen III + 2 S-adenosyl-L-methionine = protoporphyrinogen IX + 2 5'-deoxyadenosine + 2 L-methionine + 2 CO2 [RHEA:15425]

Sub-pathway: protoporphyrinogen-IX from coproporphyrinogen-III (O2 route)
Step 1 of 1: coproporphyrinogen oxidase (EC 1.3.3.3). Genes: hemF (FHS65_000536, A0A7W9A241)
  coproporphyrinogen III + O2 + 2 H(+) = protoporphyrinogen IX + 2 CO2 + 2 H2O [RHEA:18257]

Sub-pathway: protoporphyrin-IX from protoporphyrinogen-IX
Step 1 of 1. Genes: FHS65_001195 (A0A7W9A3G5)
  protoporphyrinogen IX + 3 A = protoporphyrin IX + 3 AH2 [RHEA:62000]
